# Propanoate metabolism - Tenacibaculum retecalamus
KEGG pathway trt00640
Organism: Tenacibaculum retecalamus (Prokaryotes > Bacteria > Bacteroidota > Tenacibaculum)
The steps and any description are KEGG's general ones. This genome's genes are matched to them by orthology.
Only part of this genome's gene assignments is listed here.
Class: Metabolism > Carbohydrate metabolism

Propanoyl-CoA metabolism, propanoyl-CoA => succinyl-CoA (module M00741, partly present):
Step 1: Propanoyl-CoA => (S)-Methylmalonyl-CoA. Reaction R01859.
Step 2: (S)-Methylmalonyl-CoA <=> (R)-Methylmalonyl-CoA. (R)-Methylmalonyl-CoA <=> (S)-Methylmalonyl-CoA (R02765, EC 5.1.99.1). Catalysed by methylmalonyl-CoA/ethylmalonyl-CoA epimerase: mce (PG912_01905).
Step 3: (R)-Methylmalonyl-CoA <=> Succinyl-CoA (R00833, EC 5.4.99.2). Catalysed by methylmalonyl-CoA mutase: PG912_10715.

Further reactions:
- (Z)-But-2-ene-1,2,3-tricarboxylate <=> (2S,3R)-3-Hydroxybutane-1,2,3-tricarboxylate. (2S,3R)-3-Hydroxybutane-1,2,3-tricarboxylate <=> (Z)-But-2-ene-1,2,3-tricarboxylate + H2O (R04425, EC 4.2.1.99). Catalysed by aconitate hydratase 2 / 2-methylisocitrate dehydratase: PG912_07515.
- (2S,3R)-3-Hydroxybutane-1,2,3-tricarboxylate <=> Succinate. (2S,3R)-3-Hydroxybutane-1,2,3-tricarboxylate <=> Pyruvate + Succinate (R00409, EC 4.1.3.30). Catalysed by isocitrate/methylisocitrate lyase: PG912_09375.
- Propanoyl-CoA <=> Propionyladenylate. Propionyladenylate + CoA <=> AMP + Propanoyl-CoA (R00926, EC 6.2.1.1). Catalysed by acetyl-CoA synthetase: acs (PG912_05205).
- Propionyladenylate <=> Propanoate. ATP + Propanoate <=> Diphosphate + Propionyladenylate (R01354, EC 6.2.1.1). Catalysed by acetyl-CoA synthetase: acs.
- Enzyme N6-(dihydrolipoyl)lysine => Enzyme N6-(lipoyl)lysine. Enzyme N6-(dihydrolipoyl)lysine + NAD+ <=> Enzyme N6-(lipoyl)lysine + NADH + H+ (R07618, EC 1.8.1.4). Catalysed by dihydrolipoyl dehydrogenase: lpdA (PG912_03100), lpdA (PG912_09305).
- Propanoate <=> Propanoyl phosphate. ATP + Propanoate <=> ADP + Propanoyl phosphate (R01353, EC 2.7.2.1). Catalysed by acetate kinase: PG912_10980.
- Acetyl-CoA => Malonyl-CoA. ATP + Acetyl-CoA + HCO3- <=> ADP + Orthophosphate + Malonyl-CoA (R00742, EC 6.4.1.2). Catalysed by acetyl-CoA carboxylase, biotin carboxylase subunit: accC (PG912_01780); acetyl-CoA carboxylase carboxyl transferase subunit beta: accD (PG912_02620); acetyl-CoA carboxylase biotin carboxyl carrier protein: accB (PG912_01785).
- Succinate <=> Succinyl-CoA. ATP + Succinate + CoA <=> ADP + Orthophosphate + Succinyl-CoA (R00405, EC 6.2.1.5). Catalysed by succinyl-CoA synthetase alpha subunit: sucD (PG912_07080); succinyl-CoA synthetase beta subunit: sucC (PG912_09905).
- Glycerone phosphate => Methylglyoxal. Glycerone phosphate <=> Methylglyoxal + Orthophosphate (R01016, EC 4.2.3.3). Catalysed by methylglyoxal synthase: PG912_09485.
